IMP biosynthesis via de novo pathway in Nocardiopsis alborubida

Class: Purine metabolism. Proteins placed by automatic annotation (unreviewed entries).

Sub-pathway: IMP from 5-formamido-1-(5-phospho-D-ribosyl)imidazole-4-carboxamide
Step 1 of 1: IMP cyclohydrolase (EC 3.5.4.10); phosphoribosylaminoimidazolecarboxamide formyltransferase (EC 2.1.2.3). Genes: purH (HGB44_22015, A0A7X6MG37)
  IMP + H2O = 5-formamido-1-(5-phospho-D-ribosyl)imidazole-4-carboxamide [RHEA:18445]
  (6R)-10-formyltetrahydrofolate + 5-amino-1-(5-phospho-beta-D-ribosyl)imidazole-4-carboxamide = 5-formamido-1-(5-phospho-D-ribosyl)imidazole-4-carboxamide + (6S)-5,6,7,8-tetrahydrofolate [RHEA:22192]

Sub-pathway: N(1)-(5-phospho-D-ribosyl)glycinamide from 5-phospho-alpha-D-ribose 1-diphosphate
Step 1 of 2: amidophosphoribosyltransferase (EC 2.4.2.14). Genes: purF (HGB44_00795, A0A7X6RMZ6)
  5-phospho-beta-D-ribosylamine + L-glutamate + diphosphate = 5-phospho-alpha-D-ribose 1-diphosphate + L-glutamine + H2O [RHEA:14905]
Step 2 of 2: phosphoribosylamine--glycine ligase (EC 6.3.4.13). Genes: purD (HGB44_18815, A0A7X6RR85)
  5-phospho-beta-D-ribosylamine + glycine + ATP = N(1)-(5-phospho-beta-D-ribosyl)glycinamide + ADP + phosphate + H(+) [RHEA:17453]

Sub-pathway: N(2)-formyl-N(1)-(5-phospho-D-ribosyl)glycinamide from N(1)-(5-phospho-D-ribosyl)glycinamide (10-formyl THF route)
Step 1 of 1: phosphoribosylglycinamide formyltransferase 1 (EC 2.1.2.2). Genes: purN (HGB44_22010, A0A7X6MGY5)
  N(1)-(5-phospho-beta-D-ribosyl)glycinamide + (6R)-10-formyltetrahydrofolate = N(2)-formyl-N(1)-(5-phospho-beta-D-ribosyl)glycinamide + (6S)-5,6,7,8-tetrahydrofolate + H(+) [RHEA:15053]

Sub-pathway: 5-amino-1-(5-phospho-D-ribosyl)imidazole from N(2)-formyl-N(1)-(5-phospho-D-ribosyl)glycinamide
Step 1 of 2: phosphoribosylformylglycinamidine synthase (EC 6.3.5.3). Genes: purL (HGB44_23680, A0A7X6MG17), purS (HGB44_23660, A0A7X6MH58)
  N(2)-formyl-N(1)-(5-phospho-beta-D-ribosyl)glycinamide + L-glutamine + ATP + H2O = 2-formamido-N(1)-(5-O-phospho-beta-D-ribosyl)acetamidine + L-glutamate + ADP + phosphate + H(+) [RHEA:17129]
Step 1 of 2: phosphoribosylformylglycinamidine synthase (EC 6.3.5.3); glutaminase (EC 3.5.1.2). Genes: purQ (HGB44_23670, A0A7X6MHJ7)
  N(2)-formyl-N(1)-(5-phospho-beta-D-ribosyl)glycinamide + L-glutamine + ATP + H2O = 2-formamido-N(1)-(5-O-phospho-beta-D-ribosyl)acetamidine + L-glutamate + ADP + phosphate + H(+) [RHEA:17129]
  L-glutamine + H2O = L-glutamate + NH4(+) [RHEA:15889]
Step 2 of 2: phosphoribosylformylglycinamidine cyclo-ligase (EC 6.3.3.1). Genes: purM (HGB44_00790, A0A7X6RN34)
  2-formamido-N(1)-(5-O-phospho-beta-D-ribosyl)acetamidine + ATP = 5-amino-1-(5-phospho-beta-D-ribosyl)imidazole + ADP + phosphate + H(+) [RHEA:23032]

Sub-pathway: 5-amino-1-(5-phospho-D-ribosyl)imidazole-4-carboxylate from 5-amino-1-(5-phospho-D-ribosyl)imidazole (N5-CAIR route)
Step 1 of 2: 5-(carboxyamino)imidazole ribonucleotide synthase (EC 6.3.4.18). Genes: purK (HGB44_06785, A0A7X6M9Y4)
  5-amino-1-(5-phospho-beta-D-ribosyl)imidazole + hydrogencarbonate + ATP = 5-carboxyamino-1-(5-phospho-D-ribosyl)imidazole + ADP + phosphate + 2 H(+) [RHEA:19317]
Step 2 of 2: 5-(carboxyamino)imidazole ribonucleotide mutase (EC 5.4.99.18). Genes: purE (HGB44_06790, A0A7X6MCF5)
  5-carboxyamino-1-(5-phospho-D-ribosyl)imidazole + H(+) = 5-amino-1-(5-phospho-D-ribosyl)imidazole-4-carboxylate [RHEA:13193]

Sub-pathway: 5-amino-1-(5-phospho-D-ribosyl)imidazole-4-carboxamide from 5-amino-1-(5-phospho-D-ribosyl)imidazole-4-carboxylate
Step 1 of 2: phosphoribosylaminoimidazolesuccinocarboxamide synthase (EC 6.3.2.6). Genes: purC (HGB44_18820, A0A7X6RRX4)
  5-amino-1-(5-phospho-D-ribosyl)imidazole-4-carboxylate + L-aspartate + ATP = (2S)-2-[5-amino-1-(5-phospho-beta-D-ribosyl)imidazole-4-carboxamido]succinate + ADP + phosphate + 2 H(+) [RHEA:22628]
Step 2 of 2: adenylosuccinate lyase (EC 4.3.2.2). Genes: HGB44_18110 (A0A7X6RR80)
  N(6)-(1,2-dicarboxyethyl)-AMP = fumarate + AMP [RHEA:16853]
  (2S)-2-[5-amino-1-(5-phospho-beta-D-ribosyl)imidazole-4-carboxamido]succinate = 5-amino-1-(5-phospho-beta-D-ribosyl)imidazole-4-carboxamide + fumarate [RHEA:23920]

Sub-pathway: formate from 10-formyl-5,6,7,8-tetrahydrofolate
Step 1 of 1: formyltetrahydrofolate deformylase (EC 3.5.1.10). Genes: purU (HGB44_25920, A0A7X6RT71)
  (6R)-10-formyltetrahydrofolate + H2O = (6S)-5,6,7,8-tetrahydrofolate + formate + H(+) [RHEA:19833]
